Tetrahydrofolate interconversion in Rugosimonospora africana

Class: One-carbon metabolism. Proteins placed by automatic annotation (unreviewed entries).

Member: glycine hydroxymethyltransferase (EC 2.1.2.1). Genes: glyA (Raf01_17130, A0A8J3VPL4)
  (6R)-5,10-methylene-5,6,7,8-tetrahydrofolate + glycine + H2O = (6S)-5,6,7,8-tetrahydrofolate + L-serine [RHEA:15481]
Member: methylenetetrahydrofolate reductase (NADH) (EC 1.5.1.54); methylenetetrahydrofolate reductase [NAD(P)H] (EC 1.5.1.20). Genes: metF_2 (Raf01_68420, A0A8J3VTY6)
  (6S)-5-methyl-5,6,7,8-tetrahydrofolate + NAD(+) = (6R)-5,10-methylene-5,6,7,8-tetrahydrofolate + NADH + H(+) [RHEA:19821]
Member: methylenetetrahydrofolate dehydrogenase (NADP(+)) (EC 1.5.1.5); methenyltetrahydrofolate cyclohydrolase (EC 3.5.4.9). Genes: folD (Raf01_19090, A0A8J3VP96)
  (6R)-5,10-methylene-5,6,7,8-tetrahydrofolate + NADP(+) = (6R)-5,10-methenyltetrahydrofolate + NADPH [RHEA:22812]
  (6R)-5,10-methenyltetrahydrofolate + H2O = (6R)-10-formyltetrahydrofolate + H(+) [RHEA:23700]
Other members. Genes: metF_1 (Raf01_65530, A0A8J3R1A4)
